Organism: Galdieria sulphuraria
Source: MapMan bin assignment (Mercator4 X4, Ensembl Plants 39)

ATP phosphoribosyl transferase (1):
Gasu_17210

Bifunctional phosphoribosyl-ATP diphosphatase and phosphoribosyl-AMP cyclohydrolase (2):
Gasu_00190, Gasu_11050

Phosphoribosyl-formimino-AICAR-phosphate isomerase (1):
- Gasu_26080 (phosphoribosylformimino-5-aminoimidazole carboxamide ribotide isomerase)

Imidazoleglycerol-phosphate synthase (2):
Gasu_03320, Gasu_40470

Histidinol-phosphate aminotransferase (1):
Gasu_20860

Histidinol-phosphate phosphatase (1):
- Gasu_46960 (inositol-phosphate phosphatase)

Histidinol dehydrogenase (1):
- Gasu_22460 (histidinol dehydrogenase)

MapMan bin: Amino acid metabolism > biosynthesis > glutamate family > histidine
Identifier: 4.1.1.2
Parent bin: Amino acid metabolism > biosynthesis > glutamate family
Child terms with annotated genes: Amino acid metabolism > biosynthesis > glutamate family > histidine > ATP phosphoribosyl transferase (1); Amino acid metabolism > biosynthesis > glutamate family > histidine > bifunctional phosphoribosyl-ATP diphosphatase and phosphoribosyl-AMP cyclohydrolase (2); Amino acid metabolism > biosynthesis > glutamate family > histidine > phosphoribosyl-formimino-AICAR-phosphate isomerase (1); Amino acid metabolism > biosynthesis > glutamate family > histidine > imidazoleglycerol-phosphate synthase (2); Amino acid metabolism > biosynthesis > glutamate family > histidine > histidinol-phosphate aminotransferase (1); Amino acid metabolism > biosynthesis > glutamate family > histidine > histidinol-phosphate phosphatase (1); Amino acid metabolism > biosynthesis > glutamate family > histidine > histidinol dehydrogenase (1)
